TRNA-queuosine biosynthesis in Jeotgalibacillus salarius

Class: tRNA modification. Proteins placed by automatic annotation (unreviewed entries).

Member: preQ1 synthase (EC 1.7.1.13). Genes: queF (E2626_13880, A0A4Y8LBH3)
  7-aminomethyl-7-carbaguanine + 2 NADP(+) = 7-cyano-7-carbaguanine + 2 NADPH + 3 H(+) [RHEA:13409]
Member: tRNA-guanosine(34) preQ1 transglycosylase (EC 2.4.2.29). Genes: tgt (E2626_10305, A0A4Y8LFP4)
  7-aminomethyl-7-carbaguanine + guanosine(34) in tRNA = 7-aminomethyl-7-carbaguanosine(34) in tRNA + guanine [RHEA:24104]
Member: S-adenosylmethionine:tRNA ribosyltransferase-isomerase (EC 2.4.99.17). Genes: queA (E2626_10300, A0A4Y8LEF0)
  7-aminomethyl-7-carbaguanosine(34) in tRNA + S-adenosyl-L-methionine = epoxyqueuosine(34) in tRNA + adenine + L-methionine + 2 H(+) [RHEA:32155]
Member: epoxyqueuosine reductase (EC 1.17.99.6). Genes: queG (E2626_16260, A0A4Y8L4X8)
  epoxyqueuosine(34) in tRNA + AH2 = queuosine(34) in tRNA + A + H2O [RHEA:32159]
